A KEGG organism pathway
Organism: Zootermopsis nevadensis (dampwood termite) (Eukaryotes > Animals > Insects > other Insecta)
The steps and any description are KEGG's general ones. This genome's genes are matched to them by orthology.

[Reaction sequence 1 (genes listed for only part of it)]
Step 1: Ammonia => L-Glutamine. ATP + L-Glutamate + Ammonia <=> ADP + Orthophosphate + L-Glutamine (R00253, EC 6.3.1.2). Catalysed by glutamine synthetase: Gs2 (110830804).
Step 2: L-Glutamine => Carbamoyl phosphate. 2 ATP + L-Glutamine + HCO3- + H2O <=> 2 ADP + Orthophosphate + L-Glutamate + Carbamoyl phosphate (R00575, EC 6.3.5.5). Catalysed by carbamoyl-phosphate synthase / aspartate carbamoyltransferase / dihydroorotase: r (110834919).
Step 3: Carbamoyl phosphate => L-Citrulline. Reaction R01398. No gene is listed for this step.
Step 4: L-Citrulline => N-(L-Arginino)succinate. ATP + L-Citrulline + L-Aspartate <=> AMP + Diphosphate + N-(L-Arginino)succinate (R01954, EC 6.3.4.5). Catalysed by argininosuccinate synthase: Ass (110839915).
Step 5: N-(L-Arginino)succinate => L-Arginine. N-(L-Arginino)succinate <=> Fumarate + L-Arginine (R01086, EC 4.3.2.1). Catalysed by argininosuccinate lyase: Argl (110833302).
Step 6: L-Arginine => CO2 + Ammonia. Reaction R13308. No gene is listed for this step.

[Further reactions]
- N-Acetylornithine => L-Ornithine. N-Acetylornithine + H2O <=> Acetate + L-Ornithine (R00669, EC 3.5.1.14). Catalysed by aminoacylase: 110832721.
- L-Arginine => L-Ornithine + Urea. L-Arginine + H2O <=> L-Ornithine + Urea (R00551, EC 3.5.3.1). Catalysed by arginase: arg (110828081).
- L-Glutamate <=> Ammonia. L-Glutamate + NAD+ + H2O <=> 2-Oxoglutarate + Ammonia + NADH + H+ (R00243, EC 1.4.1.3). Catalysed by glutamate dehydrogenase (NAD(P)+): Gdh (110833642).
- L-Glutamate <=> Ammonia. L-Glutamate + NADP+ + H2O <=> 2-Oxoglutarate + Ammonia + NADPH + H+ (R00248, EC 1.4.1.3). Catalysed by glutamate dehydrogenase (NAD(P)+): Gdh.
- L-Arginine <=> L-Citrulline. 2 L-Arginine + 4 Oxygen + 3 NADPH + 3 H+ <=> 2 Nitric oxide + 2 L-Citrulline + 3 NADP+ + 4 H2O (R00557, EC 1.14.13.39). Catalysed by nitric-oxide synthase, brain: Nos (110828058).
- L-Glutamine => Ammonia. L-Glutamine + H2O <=> L-Glutamate + Ammonia (R00256, EC 3.5.1.2, 6.3.5.5). Catalysed by glutaminase: GLS (110834538); carbamoyl-phosphate synthase / aspartate carbamoyltransferase / dihydroorotase: r.
- 2-Oxoglutarate => L-Glutamate. L-Alanine + 2-Oxoglutarate <=> Pyruvate + L-Glutamate (R00258, EC 2.6.1.2). Catalysed by alanine transaminase: 110836059.
- 2-Oxoglutarate => L-Glutamate. L-Aspartate + 2-Oxoglutarate <=> Oxaloacetate + L-Glutamate (R00355, EC 2.6.1.1). Catalysed by aspartate aminotransferase, cytoplasmic: 110828166, 110828167, 110828168, 110828170; aspartate aminotransferase, mitochondrial: Got2 (110837487).

This pathway is Arginine biosynthesis - Zootermopsis nevadensis (dampwood termite).
KEGG pathway zne00220
Class: Metabolism > Amino acid metabolism
